# Peinf101Scf01482g04034 targets

Organism: Petunia inflata
Source: PlantRegMap
Method: promoter scan with the factor's binding motif, no further support

Genes with the motif in their promoter (816):
Peinf101Scf01632g03036, Peinf101Scf00413g13039, Peinf101Scf03322g00003, Peinf101Scf00661g05059, Peinf101Scf00423g06015, Peinf101Scf00782g03033, Peinf101Scf00185t05001, Peinf101Scf00506g21008, Peinf101Scf00236g25008, Peinf101Scf00361g09031, Peinf101Scf00575g00011, Peinf101Scf00889g10033, Peinf101Scf01502t00001, Peinf101Scf00009g05001, Peinf101Scf02818t00001, Peinf101Scf01889g07046, Peinf101Scf00872g08024, Peinf101Scf01668g00006, Peinf101Scf01063t10001, Peinf101Scf01200g09012, Peinf101Scf00857g02022, Peinf101Scf01241t15001, Peinf101Scf05363g00071, Peinf101Scf01659g00022, Peinf101Scf01786g05021,
Peinf101Scf01468g06040, Peinf101Scf03538t01001, Peinf101Scf00001g27020, Peinf101Scf00526g05015, Peinf101Scf00102t22001, Peinf101Scf01903g00005, Peinf101Scf00086g01009, Peinf101Scf00622g04006, Peinf101Scf02460t00002, Peinf101Scf00823g05003, Peinf101Scf00382g15015, Peinf101Scf05888g00046, Peinf101Scf02235t02001, Peinf101Scf00906g00002, Peinf101Scf00557t06001, Peinf101Scf00567g01024, Peinf101Scf00416g02001, Peinf101Scf00146g14035, Peinf101Scf01214g04052, Peinf101Scf01139g04016, Peinf101Scf05168g00081, Peinf101Scf02187g01015, Peinf101Scf02093g03024, Peinf101Scf00480t00002, Peinf101Ctg13788260g00004,
Peinf101Scf04777t00001, Peinf101Scf00640t01001, Peinf101Scf04050t00001, Peinf101Scf00416g02002, Peinf101Scf02161g00046, Peinf101Scf00848g05017, Peinf101Scf01510g02034, Peinf101Scf02792g00019, Peinf101Scf00835g07013, Peinf101Scf00782g12031, Peinf101Scf00747g02034, Peinf101Scf00035t29001, Peinf101Scf00294t01001, Peinf101Scf00811g00047, Peinf101Scf00716t04001, Peinf101Scf00151g04008, Peinf101Scf01005g01017, Peinf101Scf02602g02001, Peinf101Scf01632g06035, Peinf101Scf00041g21004, Peinf101Scf00650g22035, Peinf101Scf00565t03001, Peinf101Scf01234g02024, Peinf101Scf01097t01001, Peinf101Scf01242g02001,
Peinf101Scf04208g01010, Peinf101Scf01380g08046, Peinf101Scf01642g02021, Peinf101Scf00261g07002, Peinf101Scf01348t04001, Peinf101Scf02685g03048, Peinf101Scf00736g02022, Peinf101Scf00458t00001, Peinf101Scf00036g11007, Peinf101Scf00317g01023, Peinf101Scf01701g03022, Peinf101Scf00239g01015, Peinf101Scf01349g06005, Peinf101Scf01748g00003, Peinf101Scf01349g09017, Peinf101Scf00889g07028, Peinf101Scf00160g17004, Peinf101Scf01491t00001, Peinf101Scf01161t00002, Peinf101Scf00249g13027, Peinf101Scf00373g19015, Peinf101Scf00255g02026, Peinf101Scf00527t06001, Peinf101Scf01734g03005, Peinf101Scf00614g07031,
Peinf101Scf00013g15003, Peinf101Scf01317g08013, Peinf101Scf00172g07003, Peinf101Scf01565g02017, Peinf101Scf01945g03022, Peinf101Scf00631g05014, Peinf101Scf00578g05029, Peinf101Scf00962g03028, Peinf101Scf02235g06008, Peinf101Scf01356g00032, Peinf101Scf00416g20001, Peinf101Scf01775g02040, Peinf101Scf02689g01021, Peinf101Scf00248g01027, Peinf101Scf00160t06001, Peinf101Scf02469g00031, Peinf101Scf05118g00002, Peinf101Scf01648t02001, Peinf101Scf01574g05016, Peinf101Scf00070g13002, Peinf101Scf00457g16002, Peinf101Scf00032g08010, Peinf101Scf00339g05027, Peinf101Scf03242t01001, Peinf101Scf00120t09001,
Peinf101Scf01175t01001, Peinf101Scf00713g08006, Peinf101Scf01462g01021, Peinf101Scf03326g00005, Peinf101Scf00370t04002, Peinf101Scf00792g00018, Peinf101Scf00783t03002, Peinf101Scf00342g12010, Peinf101Scf00250g01023, Peinf101Scf00959g06016, Peinf101Scf01097g00010, Peinf101Scf01491t00002, Peinf101Scf00092g03006, Peinf101Scf00889g13044, Peinf101Scf00901g02003, Peinf101Scf00546t00001, Peinf101Scf00753g18019, Peinf101Scf00928t06005, Peinf101Scf00576g06029, Peinf101Scf07361g00023, Peinf101Scf06817t00001, Peinf101Scf02288t01001, Peinf101Scf01770t01002, Peinf101Scf00055g21034, Peinf101Scf00679g04012,
Peinf101Scf00665g06025, Peinf101Scf00789g03019, Peinf101Scf00737g02030, Peinf101Scf01605g01023, Peinf101Scf00227g07014, Peinf101Scf00416g01008, Peinf101Scf00809g01022, Peinf101Scf03051g01016, Peinf101Scf00992g04034, Peinf101Scf00408g08019, Peinf101Scf00536g07003, Peinf101Scf02312g04076, Peinf101Scf00028t09001, Peinf101Scf01166g04027, Peinf101Scf00782g01044, Peinf101Scf03321g00006, Peinf101Scf00890g07010, Peinf101Scf02685g01034, Peinf101Ctg13613356g00003, Peinf101Scf01271g03038, Peinf101Scf01291t03001, Peinf101Scf00146g15046, Peinf101Scf00680g07021, Peinf101Scf00791g08016, Peinf101Scf01794g14006,
Peinf101Scf08696g00011, Peinf101Scf00055g02035, Peinf101Scf01470g00013, Peinf101Scf00985t02001, Peinf101Scf00650g20030, Peinf101Scf03315g01010, Peinf101Scf01997g03038, Peinf101Scf00408g00025, Peinf101Scf00445t14001, Peinf101Scf01632g07007, Peinf101Scf01633g00017, Peinf101Scf05577g00067, Peinf101Scf00236g12019, Peinf101Scf00032g21015, Peinf101Scf02757g01044, Peinf101Scf01247g00014, Peinf101Scf00095g11037, Peinf101Scf01482g11029, Peinf101Scf00224g09013, Peinf101Scf01022t03001, Peinf101Scf00909t01001, Peinf101Scf00076g05002, Peinf101Scf00461g06019, Peinf101Scf00699g00006, Peinf101Scf02177t00001,
Peinf101Scf00783t03001, Peinf101Scf00834t07001, Peinf101Scf01063g04021, Peinf101Scf00762g11003, Peinf101Scf00174g00001, Peinf101Scf00359g03005, Peinf101Scf00132t15001, Peinf101Scf01016g05001, Peinf101Scf00132g02014, Peinf101Scf00665g20020, Peinf101Scf00436g02024, Peinf101Ctg13199568g00003, Peinf101Scf00586g11024, Peinf101Scf00222t01001, Peinf101Scf00395g04029, Peinf101Scf00868g03007, Peinf101Scf01447g01022, Peinf101Scf03029g01025, Peinf101Scf00267g02032, Peinf101Scf00995g12001, Peinf101Scf00639g01014, Peinf101Scf00037t01002, Peinf101Scf02638g00005, Peinf101Scf00267g20008, Peinf101Scf00004g01025,
Peinf101Scf01184t02001, Peinf101Scf01536t00001, Peinf101Scf00781g01004, Peinf101Scf01078g02015, Peinf101Scf00661g05036, Peinf101Ctg13421840g00002, Peinf101Scf03592t00001, Peinf101Scf00125g01016, Peinf101Scf00974g21012, Peinf101Scf01166g03014, Peinf101Scf03171g01031, Peinf101Scf00172g04018, Peinf101Scf00655g12001, Peinf101Scf03993g01023, Peinf101Scf00454g00007, Peinf101Scf00974g14016, Peinf101Scf03674t00001, Peinf101Scf01775g06024, Peinf101Scf00545g07016, Peinf101Scf00035t03001, Peinf101Scf00471g03018, Peinf101Scf00928g06036, Peinf101Scf00256g09002, Peinf101Scf00438g01006, Peinf101Scf00665g03033,
Peinf101Scf00137g02012, Peinf101Scf00345g05021, Peinf101Scf00969g02021, Peinf101Scf00159t02001, Peinf101Scf00590g27010, Peinf101Scf00265g01033, Peinf101Scf01482g09016, Peinf101Ctg13594700g00001, Peinf101Scf02279g03028, Peinf101Scf05741g00003, Peinf101Scf02869t00001, Peinf101Scf01858g00011, Peinf101Scf00962g12006, Peinf101Scf01142g09044, Peinf101Scf00182g02008, Peinf101Scf00837g03008, Peinf101Scf00250g02052, Peinf101Scf00336g19017, Peinf101Scf00056g12020, Peinf101Scf02091g01015, Peinf101Scf01026t01001, Peinf101Scf03443g01029, Peinf101Scf00929g00005, Peinf101Scf00962g03023, Peinf101Scf00664g10024,
Peinf101Scf01458g00033, Peinf101Scf01037t03001, Peinf101Scf00140t18001, Peinf101Scf00613g02014, Peinf101Scf05577g00005, Peinf101Scf00221g14023, Peinf101Scf04571g00021, Peinf101Scf00571g24005, Peinf101Scf03815g00044, Peinf101Scf00850t04001, Peinf101Scf00558t10001, Peinf101Ctg13543700g00001, Peinf101Scf01468g04006, Peinf101Scf01553g00013, Peinf101Scf00732g01016, Peinf101Scf00416g01014, Peinf101Scf01878g01009, Peinf101Scf01050t05003, Peinf101Scf00864t03001, Peinf101Scf02877g00038, Peinf101Scf01103t05002, Peinf101Scf00055g03004, Peinf101Scf00152t12001, Peinf101Scf00652g08004, Peinf101Scf00145g21002,
Peinf101Scf00650g14042, Peinf101Scf02256g00001, Peinf101Scf00013g10012, Peinf101Scf00435t04001, Peinf101Scf00073t03001, Peinf101Scf00438g01001, Peinf101Scf00621g00015, Peinf101Scf01142g00011, Peinf101Scf01724g02030, Peinf101Scf02161g00019, Peinf101Scf01836t04001, Peinf101Scf00035g04010, Peinf101Scf01326t07001, Peinf101Scf00336g15008, Peinf101Scf00490t05001, Peinf101Scf00310t05001, Peinf101Scf02722t00001, Peinf101Scf00332g01017, Peinf101Scf01348t00001, Peinf101Scf00204g03009, Peinf101Scf00719g02025, Peinf101Scf00765g07031, Peinf101Scf00606g10028, Peinf101Scf00382g07020, Peinf101Scf00633g03023,
Peinf101Scf02161g00045, Peinf101Scf01500t00002, Peinf101Scf00445t16001, Peinf101Scf00957g00021, Peinf101Scf01292g07019, Peinf101Scf00071g09027, Peinf101Scf00408g15019, Peinf101Scf04355g00009, Peinf101Scf02481g00047, Peinf101Scf01262g04030, Peinf101Scf00538t00001, Peinf101Scf01611g06015, Peinf101Scf00085g21002, Peinf101Scf00650g28031, Peinf101Scf00864g02019, Peinf101Scf01465t00001, Peinf101Scf00226g01009, Peinf101Scf00434t09001, Peinf101Scf00405t16002, Peinf101Scf01115t01001, Peinf101Scf01633g07001, Peinf101Scf02818t00002, Peinf101Scf00373g27007, Peinf101Scf00736g08001, Peinf101Scf11957g00004,
Peinf101Scf00672g10011, Peinf101Scf00829t00001, Peinf101Scf01579g04007, Peinf101Scf00650g20011, Peinf101Scf00657t05001, Peinf101Scf00663g00002, Peinf101Scf00604g05004, Peinf101Scf00879g14024, Peinf101Scf00037t01001, Peinf101Scf00013g06020, Peinf101Scf00032t19002, Peinf101Scf00571t17002, Peinf101Scf00413g02017, Peinf101Scf02187g02012, Peinf101Scf01538g02009, Peinf101Scf00821g02024, Peinf101Scf00777g02031, Peinf101Scf00665g05024, Peinf101Scf00501g04004, Peinf101Scf00444t03001, Peinf101Scf01482g06036, Peinf101Scf00191t06001, Peinf101Scf00890g09022, Peinf101Scf00590t04001, Peinf101Scf01142g10057,
Peinf101Scf00060t00002, Peinf101Scf00872g05016, Peinf101Scf00154g01047, Peinf101Scf00876g06023, Peinf101Scf01289t06001, Peinf101Scf01123g11013, Peinf101Scf02339g00023, Peinf101Scf01858g00012, Peinf101Scf00058g04014, Peinf101Scf00359g02016, Peinf101Scf01186g02023, Peinf101Scf04194g00006, Peinf101Scf00138g02014, Peinf101Scf00071t04002, Peinf101Scf00071g19004, Peinf101Scf00248t02001, Peinf101Scf00465t03001, Peinf101Scf01271g02030, Peinf101Scf00540g06024, Peinf101Scf00244t14001, Peinf101Scf02571g02005, Peinf101Scf02481g00066, Peinf101Ctg13218672g00001, Peinf101Scf02339g09004, Peinf101Scf00835g11046,
Peinf101Scf00552g01007, Peinf101Scf02974g04002, Peinf101Scf00650g08021, Peinf101Scf00889g09017, Peinf101Scf01291g00002, Peinf101Scf02382g08047, Peinf101Scf03445g00004, Peinf101Scf00001g22028, Peinf101Scf01163g00001, Peinf101Scf00336g00009, Peinf101Scf00082t16001, Peinf101Scf04769t00001, Peinf101Scf00457g22018, Peinf101Scf00936g01008, Peinf101Scf01889g07041, Peinf101Scf00047g04025, Peinf101Scf00434g08014, Peinf101Scf01271g02040, Peinf101Scf01633g01033, Peinf101Scf03994t02001, Peinf101Scf00889g07036, Peinf101Scf02698g00011, Peinf101Scf00137g01017, Peinf101Scf00606g08021, Peinf101Scf00265g00032,
Peinf101Scf02687g00047, Peinf101Scf01186g07037, Peinf101Scf01317g09017, Peinf101Scf01502g02005, Peinf101Scf01495g00025, Peinf101Scf00889g15030, Peinf101Scf00463t03001, Peinf101Scf00152t07001, Peinf101Scf00219t03001, Peinf101Scf02052g00016, Peinf101Scf02147g00011, Peinf101Scf01889g17053, Peinf101Scf00504g15019, Peinf101Scf00171g01011, Peinf101Scf00265g01035, Peinf101Scf02263g04024, Peinf101Scf00992t00001, Peinf101Scf07071g00005, Peinf101Scf00049g05029, Peinf101Scf00373g00006, Peinf101Scf00923t00002, Peinf101Scf00857t00002, Peinf101Scf01103t05001, Peinf101Scf02569g04002, Peinf101Scf02974g03024,
Peinf101Scf00235g04009, Peinf101Scf06534g00010, Peinf101Scf00167t00001, Peinf101Scf00947t07001, Peinf101Scf01214g03016, Peinf101Scf02427t02001, Peinf101Scf01725g00031, Peinf101Scf00230t01001, Peinf101Scf02811g00018, Peinf101Scf01348t06001, Peinf101Scf01035g04004, Peinf101Scf00722g00007, Peinf101Scf00187g02010, Peinf101Scf00811g00037, Peinf101Scf17029g00002, Peinf101Scf06167g00001, Peinf101Scf00231g11002, Peinf101Ctg13572262g00004, Peinf101Scf03438g00028, Peinf101Scf00239t06001, Peinf101Scf01556g08044, Peinf101Scf01482g06040, Peinf101Scf00793g11027, Peinf101Scf01862g03024, Peinf101Scf08978g00018,
Peinf101Scf01234g06011, Peinf101Scf00789g12020, Peinf101Scf00035t07004, Peinf101Scf03679g00001, Peinf101Scf00465g03029, Peinf101Scf03679g04018, Peinf101Scf01499g00019, Peinf101Scf02160g05035, Peinf101Scf00363g00022, Peinf101Scf01294g04007, Peinf101Scf00671g04017, Peinf101Scf00284g03028, Peinf101Scf00520t03001, Peinf101Scf01784g00006, Peinf101Scf00039g06009, Peinf101Scf01568t01001, Peinf101Scf01519g08003, Peinf101Scf02092g02028, Peinf101Scf00366t00001, Peinf101Scf00575g01023, Peinf101Scf00710g03037, Peinf101Scf01452g18028, Peinf101Scf07561g00011, Peinf101Scf03812g00004, Peinf101Scf00962g02022,
Peinf101Scf00699g01020, Peinf101Scf01174t09001, Peinf101Scf00784t06001, Peinf101Scf00236g11012, Peinf101Scf01208g01003, Peinf101Scf00317g02033, Peinf101Scf00100g08015, Peinf101Scf00434g02024, Peinf101Scf05822t00001, Peinf101Scf00265g00022, Peinf101Scf01016g09008, Peinf101Scf00223t00002, Peinf101Scf14797g00004, Peinf101Scf00088g04014, Peinf101Scf00860g00018, Peinf101Scf05058g00014, Peinf101Scf01329g00021, Peinf101Scf01164g05020, Peinf101Scf02318g01038, Peinf101Scf00938g03010, Peinf101Scf02485g00007, Peinf101Scf01032g03031, Peinf101Scf00443g07004, Peinf101Scf00125g04028, Peinf101Scf00175g19009,
Peinf101Scf00852t00001, Peinf101Scf00175g14005, Peinf101Scf01050g00003, Peinf101Scf01556g07007, Peinf101Scf00442t06001, Peinf101Scf00530g04007, Peinf101Scf01369g02025, Peinf101Scf01452g14031, Peinf101Scf00633g05031, Peinf101Scf01077g04011, Peinf101Scf00423g15008, Peinf101Scf01608t01001, Peinf101Scf04025g00037, Peinf101Scf02180g00005, Peinf101Scf00056g11018, Peinf101Scf01142g10011, Peinf101Scf00221g11017, Peinf101Scf00914g02003, Peinf101Scf01154g01010, Peinf101Scf00415t15001, Peinf101Scf00260g05011, Peinf101Scf01862g04044, Peinf101Scf00077g07011, Peinf101Scf01310g00015, Peinf101Scf00590g24005,
Peinf101Scf03482g00017, Peinf101Scf05269g00024, Peinf101Scf00951g22001, Peinf101Scf00961g01003, Peinf101Scf00264g05030, Peinf101Scf00255g06077, Peinf101Scf00837g12018, Peinf101Scf00181g05008, Peinf101Ctg13099756g00001, Peinf101Scf01372t00001, Peinf101Scf01633g06030, Peinf101Scf00120t01001, Peinf101Scf02135t03001, Peinf101Scf01214g03017, Peinf101Scf00300g14001, Peinf101Scf00889g11011, Peinf101Scf00226t13001, Peinf101Scf00318t04001, Peinf101Scf00251g16008, Peinf101Scf00416t16001, Peinf101Scf00602t00002, Peinf101Scf01703g01003, Peinf101Scf00713g03027, Peinf101Scf03315g00012, Peinf101Scf00148t06001,
Peinf101Scf00736g29023, Peinf101Scf00335g14026, Peinf101Ctg13524478g00002, Peinf101Scf14796g00004, Peinf101Scf00416g07017, Peinf101Scf02918g01042, Peinf101Scf01393g06002, Peinf101Scf01533g05066, Peinf101Scf01271g07054, Peinf101Scf00244g13023, Peinf101Scf00120g08017, Peinf101Scf01482g08019, Peinf101Scf01482g11036, Peinf101Scf00178g14023, Peinf101Scf00914g06023, Peinf101Scf01109g02012, Peinf101Scf00516g11007, Peinf101Scf00317g01026, Peinf101Scf00214g04017, Peinf101Scf00650g09024, Peinf101Scf07445g00005, Peinf101Scf04355g00013, Peinf101Scf00461g07002, Peinf101Scf01294g02002, Peinf101Scf01889g05037,
Peinf101Scf01671g03004, Peinf101Scf00480g09001, Peinf101Scf00384g07035, Peinf101Scf00273g02009, Peinf101Scf00782g19032, Peinf101Scf00372g03018, Peinf101Scf00586t06002, Peinf101Scf00179t03001, Peinf101Scf00277g05013, Peinf101Scf02974g01021, Peinf101Scf00423g16002, Peinf101Scf00665g15011, Peinf101Scf01361g00014, Peinf101Scf02006t00001, Peinf101Scf00120g14038, Peinf101Scf02768g00025, Peinf101Scf03618g00005, Peinf101Scf01553g03023, Peinf101Scf00906g04014, Peinf101Scf00852t02001, Peinf101Scf00500t20001, Peinf101Scf00984g04021, Peinf101Scf00536g13013, Peinf101Scf05738g00036, Peinf101Scf00421g06008,
Peinf101Scf00889g02007, Peinf101Scf00264g09021, Peinf101Scf00782g16003, Peinf101Scf06717g00002, Peinf101Scf05888g00050, Peinf101Scf00911g10017, Peinf101Scf00594g05007, Peinf101Scf00039t08001, Peinf101Scf00070g00017, Peinf101Scf00500g17020, Peinf101Scf00071t04001, Peinf101Scf00307g01015, Peinf101Scf02451g00016, Peinf101Scf02770t01001, Peinf101Scf00792g04019, Peinf101Scf00670g09024, Peinf101Scf02637g00004, Peinf101Scf00657g07009, Peinf101Scf03038g00017, Peinf101Scf00797g12014, Peinf101Scf00923t03001, Peinf101Scf00175g04022, Peinf101Scf00118g03002, Peinf101Scf01267g05018, Peinf101Scf00983t00001,
Peinf101Scf00035t31001, Peinf101Scf00019g25048, Peinf101Scf00300g11006, Peinf101Scf04719g00011, Peinf101Scf02395g00031, Peinf101Scf02041t00001, Peinf101Scf00848g14009, Peinf101Scf01889g09044, Peinf101Scf01945g03020, Peinf101Scf00150g05012, Peinf101Scf00223t02001, Peinf101Scf01224t00001, Peinf101Scf00577g09011, Peinf101Scf02312g04061, Peinf101Scf00532t04001, Peinf101Scf00236g03024, Peinf101Scf04736t00001, Peinf101Scf00055g10012, Peinf101Scf00921t03001, Peinf101Scf08340g00011, Peinf101Scf00019g18020, Peinf101Scf01015g00015, Peinf101Scf00635t09001, Peinf101Scf01626g05003, Peinf101Scf02722t00002,
Peinf101Scf01553g03013, Peinf101Scf00190g04016, Peinf101Scf01760g02031, Peinf101Scf00261t12003, Peinf101Scf02312g04078, Peinf101Scf00001g26034, Peinf101Scf00961g08040, Peinf101Scf00791t05001, Peinf101Scf01691g03013, Peinf101Scf02339g06009, Peinf101Scf02698g01013, Peinf101Scf02342g00017, Peinf101Scf00848g05003, Peinf101Scf00001g26030, Peinf101Scf04399g01002, Peinf101Scf00947g05005, Peinf101Scf00192g04003, Peinf101Scf01043g07003, Peinf101Scf00471g02026, Peinf101Scf02382g08034, Peinf101Scf01969g04021, Peinf101Scf01035g03026, Peinf101Scf01857g02017, Peinf101Scf00928g06019, Peinf101Scf00981t01001,
Peinf101Ctg13097590g00003, Peinf101Scf02756g00029, Peinf101Scf01468g05019, Peinf101Scf01452g13033, Peinf101Scf00755g00010, Peinf101Scf00125g08025, Peinf101Scf01429g00009, Peinf101Scf00001g07014, Peinf101Scf04072t00001, Peinf101Scf00091t16003, Peinf101Scf00477t05001, Peinf101Scf00176g05024, Peinf101Scf02631g05036, Peinf101Scf00249g07002, Peinf101Scf00888g03014, Peinf101Scf02318g11055, Peinf101Scf04235g00026, Peinf101Scf00416g05012, Peinf101Scf02225g00005, Peinf101Scf01227t00001, Peinf101Scf02318g11011, Peinf101Scf04890g00019, Peinf101Scf00076t10001, Peinf101Scf00318g05021, Peinf101Scf02318g01046,
Peinf101Scf06501g00013, Peinf101Scf00652g03028, Peinf101Scf00962g18032, Peinf101Scf00452g10021, Peinf101Scf00655g04006, Peinf101Scf01210g02012, Peinf101Scf00590t41001, Peinf101Scf00262g05019, Peinf101Scf00985t07001, Peinf101Scf00540g06015, Peinf101Scf05205g00009, Peinf101Scf00221g15013, Peinf101Scf00347g12003, Peinf101Scf01933g03003, Peinf101Scf01533g05071, Peinf101Scf00969g06023, Peinf101Scf00216g05026, Peinf101Scf00879g14025, Peinf101Scf00023g03007, Peinf101Scf02259g00016, Peinf101Scf00625t01002, Peinf101Scf02361g01044, Peinf101Scf00166g15007, Peinf101Scf00204t09001, Peinf101Scf01317g08012,
Peinf101Scf00985g00019, Peinf101Scf01632g06034, Peinf101Scf04769g00002, Peinf101Scf00095g11038, Peinf101Scf00231g08012, Peinf101Scf03051g01021, Peinf101Scf00631t07001, Peinf101Scf03539g00035, Peinf101Scf00792g02023, Peinf101Scf00443g24020, Peinf101Scf00793g00014, Peinf101Scf02251g03034, Peinf101Scf03029g01015, Peinf101Scf00015t07001, Peinf101Scf01579t00001, Peinf101Scf00249g03016, Peinf101Scf00590g20022, Peinf101Scf05058g00013, Peinf101Scf01633g01001, Peinf101Scf03038g00067, Peinf101Scf01267g05021, Peinf101Scf04250g00009, Peinf101Scf00571g08015, Peinf101Scf00015t05001, Peinf101Scf00236g09003,
Peinf101Scf04380g00044, Peinf101Scf03245g00012, Peinf101Ctg13537804g00003, Peinf101Scf00777g01018, Peinf101Scf01103t05004, Peinf101Scf00606g01021, Peinf101Scf06119g00002, Peinf101Scf03038g00072, Peinf101Scf00300t06001, Peinf101Scf00094t02001, Peinf101Scf06212t00001, Peinf101Scf03058g00017, Peinf101Scf00782g01005, Peinf101Scf00736g02023, Peinf101Scf00055g15024, Peinf101Scf01456g00001, Peinf101Scf00974g09001, Peinf101Scf03005g07041, Peinf101Scf00967t06001, Peinf101Scf01171g01033, Peinf101Scf01326g00003, Peinf101Scf00056g05007, Peinf101Scf00212g00016, Peinf101Scf00791g10028, Peinf101Scf00495t08001,
Peinf101Scf00679g00016, Peinf101Scf00336t18001, Peinf101Scf00680t03001, Peinf101Scf00232g06014, Peinf101Scf05264t00001, Peinf101Scf00251g22002, Peinf101Scf00864g00010, Peinf101Scf00834t07002, Peinf101Scf00152g10013, Peinf101Scf01026g12003, Peinf101Scf00604g01021, Peinf101Scf00072g00013, Peinf101Scf00635g09015, Peinf101Scf00413g01021, Peinf101Scf00028t05001, Peinf101Scf00713g13018
